Organism: Ethanoligenens harbinense YUAN-3, genome GCF_000178115.2 (Clostridia); 12 of 12 orthologous groups of one pathway present.

- ArgA, N-acetylglutamate synthase (COG1246; EC 2.3.1.1): ETHHA_RS01835 (WP_198009336.1, 107 aa), ETHHA_RS07650 (WP_013485410.1, 155 aa)
- ArgJ, Glutamate N-acetyltransferase (ornithine transacetylase) (COG1364; EC 2.3.1.1;EC 2.3.1.35): ETHHA_RS00755 (WP_013484115.1, 406 aa)
- ArgB, N-acetylglutamate kinase (COG0548; EC 2.7.2.8): ETHHA_RS00750 (WP_013484114.1, 286 aa)
- ArgC, N-acetyl-gamma-glutamylphosphate reductase (COG0002; EC 1.2.1.38): ETHHA_RS00760 (WP_013484116.1, 321 aa)
- ArgD, Acetylornithine aminotransferase (COG0160; EC 2.6.1.11): ETHHA_RS02960 (WP_041687075.1, 452 aa), ETHHA_RS11350 (WP_013486112.1, 428 aa)
- ArgD, Acetylornithine aminotransferase (COG4992; EC 2.6.1.11;EC 2.6.1.17): ETHHA_RS00740 (WP_013484112.1, 396 aa), ETHHA_RS03000 (WP_013484536.1, 450 aa)
- ArgE, Acetylornithine deacetylase (COG0624; EC 3.5.1.16): ETHHA_RS05235 (WP_013484943.1, 467 aa), ETHHA_RS05960 (WP_013485087.1, 406 aa)
- CarA, Carbamoylphosphate synthase small subunit (COG0505; EC 6.3.5.5): ETHHA_RS00085 (WP_013483988.1, 362 aa)
- CarB, Carbamoylphosphate synthase large subunit (COG0458; EC 6.3.5.5): ETHHA_RS00090 (WP_013483989.1, 1067 aa)
- ArgF, Ornithine carbamoyltransferase (COG0078; EC 2.1.3.3): ETHHA_RS00735 (WP_013484111.1, 300 aa)
- ArgG, Argininosuccinate synthase (COG0137; EC 6.3.4.5): ETHHA_RS00770 (WP_013484118.1, 404 aa)
- ArgH, Argininosuccinate lyase (COG0165; EC 4.3.2.1): ETHHA_RS00765 (WP_013484117.1, 460 aa)

Pathway or system: Arginine biosynthesis.
